EMBL GEMs Marinovum algicola DG 898: Arginine and proline metabolism
Organism: Marinovum algicola DG 898
36 reactions and 35 genes.
The model file names no subsystems; reactions are grouped by the subsystem or pathway that their identifiers have in BiGG, VMH, KEGG or MetaCyc, so a group may be only a fragment of its pathway.

reaction | equation | compartment | EC | gene rule | PMID
ACODA: Acetylornithine deacetylase | N2-Acetyl-L-ornithine + H2O → Acetate + Ornithine | cytosol | 3.5.1.16 | argE [WP_048533290_1] | -
OCBT: Ornithine carbamoyltransferase | Carbamoyl phosphate + Ornithine ⇌ L-Citrulline + H+ + Phosphate | cytosol | 2.1.3.3 | WP_048532438.1 | -
ARGSS: Argininosuccinate synthase | L-Aspartate + ATP + L-Citrulline → AMP + N(omega)-(L-Arginino)succinate + H+ + Diphosphate | cytosol | 6.3.4.5 | WP_048533547.1 | -
ARGSL: Argininosuccinate lyase | N(omega)-(L-Arginino)succinate ⇌ L-Arginine + Fumarate | cytosol | 4.3.2.1 | WP_048532718.1 | -
ARGDC: Arginine decarboxylase | L-Arginine + H+ → Agmatine + CO2 | cytosol | 4.1.1.19 | BMW90_RS04690 [WP_048530733_1] | -
AGMT: Agmatinase | Agmatine + H2O → Putrescine + Urea | cytosol | 3.5.3.11 | WP_048533739.1 | -
PTRCTA: Putrescine Transaminase | 2-Oxoglutarate + Putrescine → 4-Aminobutanal + L-Glutamate | cytosol | 2.6.1.82 | - | -
ABUTD: Aminobutyraldehyde dehydrogenase | 4-Aminobutanal + H2O + NAD+ → 4-Aminobutanoate + 2 H+ + NADH | cytosol | 1.2.1.3 | WP_048535780.1 | -
ABTA: 4-aminobutyrate transaminase | 4-Aminobutanoate + 2-Oxoglutarate → L-Glutamate + Succinic semialdehyde | cytosol | 2.6.1.19 | WP_048532439.1 or WP_082154421.1 | -
ACGS: N-acetylglutamate synthase | Acetyl-CoA + L-Glutamate → N-Acetyl-L-glutamate + CoA + H+ | cytosol | 2.3.1.1 | WP_048533439.1 | -
ACGK: Acetylglutamate kinase | N-Acetyl-L-glutamate + ATP → N-Acetyl-L-glutamyl 5-phosphate + ADP | cytosol | 2.7.2.8 | WP_048529657.1 | -
AGPR: N-acetyl-g-glutamyl-phosphate reductase | N-Acetyl-L-glutamate 5-semialdehyde + NADP+ + Phosphate ⇌ N-Acetyl-L-glutamyl 5-phosphate + H+ + NADPH | cytosol | 1.2.1.38 | - | -
ACOTA: Acetylornithine transaminase | N2-Acetyl-L-ornithine + 2-Oxoglutarate ⇌ N-Acetyl-L-glutamate 5-semialdehyde + L-Glutamate | cytosol | 2.6.1.11 | WP_048532439.1 | -
NACODA: N-acetylornithine deacetylase | N-Acetyl-L-glutamate 5-semialdehyde + H2O → Acetate + L-Glutamate 5-semialdehyde | cytosol | - | argE [WP_048533290_1] | -
G5SADs: L-glutamate 5-semialdehyde dehydratase (spontaneous) | L-Glutamate 5-semialdehyde → 1-Pyrroline-5-carboxylate + H+ + H2O | cytosol | - | none (spontaneous) | -
P5CD: 1-pyrroline-5-carboxylate dehydrogenase | 1-Pyrroline-5-carboxylate + 2 H2O + NAD+ → L-Glutamate + H+ + NADH | cytosol | 1.5.1.12 | WP_048532882.1 | -
GLU5K: Glutamate 5-kinase | ATP + L-Glutamate → ADP + L-Glutamate 5-phosphate | cytosol | 2.7.2.11 | WP_048531458.1 | -
G5SD: Glutamate-5-semialdehyde dehydrogenase | L-Glutamate 5-phosphate + H+ + NADPH → L-Glutamate 5-semialdehyde + NADP+ + Phosphate | cytosol | 1.2.1.41 | WP_048531460.1 | -
P5CR: Pyrroline-5-carboxylate reductase | 1-Pyrroline-5-carboxylate + 2 H+ + NADPH → NADP+ + L-Proline | cytosol | 1.5.1.2 | WP_048529800.1 | -
PROD2: Proline dehydrogenase | FAD + L-Proline → 1-Pyrroline-5-carboxylate + FADH2 + H+ | cytosol | 1.5.99.8 | WP_048532882.1 | -
SSALx: Succinate-semialdehyde dehydrogenase (NAD) | H2O + NAD+ + Succinic semialdehyde → 2 H+ + NADH + Succinate | cytosol | 1.2.1.24 | BMW90_RS04720 [WP_048530724_1] or WP_048535009.1 or WP_048535309.1 or WP_048535659.1 | -
SSALy: Succinate-semialdehyde dehydrogenase (NADP) | H2O + NADP+ + Succinic semialdehyde → 2 H+ + NADPH + Succinate | cytosol | 1.2.1.79 | BMW90_RS04720 [WP_048530724_1] or WP_048532512.1 or WP_048533428.1 or WP_048535009.1 or WP_048535119.1 or WP_048535309.1 or WP_048535659.1 | -
ARUH: L Arginine pyruvate transaminase | L-Arginine + Pyruvate ⇌ L-Alanine + 2-Oxoarginine | cytosol | 2.6.1.84 | WP_048531164.1 | -
OARGDC: Oxoarginine decarboxylase | H+ + 2-Oxoarginine → CO2 + 4-Guanidinobutanal | cytosol | 4.1.1.75 | WP_048535719.1 | -
GDBTALDH: 4 Guanidinobutanoate | H2O + NAD+ + 4-Guanidinobutanal → 2 H+ + NADH + 4 Guanidinobutanoate | cytosol | 1.2.1.54 | WP_048530739.1 | -
GUDBUTNAH: 4-Guanidinobutanoate amidinohydrolase | H2O + 4 Guanidinobutanoate → 4-Aminobutanoate + Urea | cytosol | 3.5.3.7 | WP_048533137.1 | -
AST: Arginine succinyltransferase | L-Arginine + Succinyl-CoA → CoA + H+ + N2-Succinyl-L-arginine | cytosol | 2.3.1.109 | - | -
SADH: Succinylarginine dihydrolase | 2 H+ + 2 H2O + N2-Succinyl-L-arginine → CO2 + 2 Ammonium + N2-Succinyl-L-ornithine | cytosol | 3.5.3.23 | WP_048532439.1 | -
SOTA: Succinylornithine transaminase | 2-Oxoglutarate + N2-Succinyl-L-ornithine → L-Glutamate + N2-Succinyl-L-glutamate 5-semialdehyde | cytosol | 2.6.1.81 | WP_048532439.1 | -
SGSAD: Succinylglutamic semialdehyde dehydrogenase | H2O + NAD+ + N2-Succinyl-L-glutamate 5-semialdehyde → 2 H+ + NADH + N2-Succinyl-L-glutamate | cytosol | 1.2.1.71 | WP_048534986.1 | -
SGDS: Succinylglutamate desuccinylase | H2O + N2-Succinyl-L-glutamate → L-Glutamate + Succinate | cytosol | 3.5.1.96 | - | -
ORNCD: Ornithine cyclodeaminase | Ornithine → Ammonium + L-Proline | cytosol | 4.3.1.12 | WP_048531525.1 or WP_048534946.1 | -
ORNDC: Ornithine Decarboxylase | H+ + Ornithine → CO2 + Putrescine | cytosol | 4.1.1.17 | WP_048532673.1 | -
ORNTA: Ornithine transaminase | 2-Oxoglutarate + Ornithine → L-Glutamate + L-Glutamate 5-semialdehyde | cytosol | 2.6.1.13 | WP_048532439.1 | -
AMPTASEPG: Aminopeptidase (pro-gly) | H2O + L-Prolinylglycine → Glycine + L-Proline | cytosol | - | WP_048531145.1 or WP_048533139.1 or WP_082154594.1 | -
CBPS: Carbamoyl-phosphate synthase (glutamine-hydrolysing) | 2 ATP + L-Glutamine + H2O + Bicarbonate → 2 ADP + Carbamoyl phosphate + L-Glutamate + 2 H+ + Phosphate | cytosol | 6.3.5.5 | WP_048532132.1 or WP_048533244.1 or (WP_048532132.1 and WP_048533244.1) | -